L-threonine biosynthesis in Treponema succinifaciens DSM 2489

Class: Amino-acid biosynthesis. Proteins placed by automatic annotation (unreviewed entries).

Sub-pathway: L-threonine from L-aspartate
Step 1 of 5: aspartate kinase (EC 2.7.2.4). Genes: Tresu_2068 (F2NW84)
  L-aspartate + ATP = 4-phospho-L-aspartate + ADP [RHEA:23776]
Step 1 of 5: aspartate kinase (EC 2.7.2.4); homoserine dehydrogenase (EC 1.1.1.3). Genes: Tresu_0383 (F2NX01)
  L-aspartate + ATP = 4-phospho-L-aspartate + ADP [RHEA:23776]
  L-homoserine + NAD(+) = L-aspartate 4-semialdehyde + NADH + H(+) [RHEA:15757]
  L-homoserine + NADP(+) = L-aspartate 4-semialdehyde + NADPH + H(+) [RHEA:15761]
Step 5 of 5: threonine synthase (EC 4.2.3.1). Genes: Tresu_1279 (F2NRV1)
  O-phospho-L-homoserine + H2O = L-threonine + phosphate [RHEA:10840]

Not placed at a step:
Other members. Genes: Tresu_0387 (F2NX05)
